Protoheme biosynthesis in Aspergillus phoenicis ATCC 13157

Class: Porphyrin-containing compound metabolism. Proteins placed by automatic annotation (unreviewed entries).

Sub-pathway: protoheme from protoporphyrin-IX
Step 1 of 1: protoporphyrin ferrochelatase (EC 4.98.1.1). Genes: M752DRAFT_337892 (A0A370PBF7)
  heme b + 2 H(+) = protoporphyrin IX + Fe(2+) [RHEA:22584]
